Tetrahydrofolate biosynthesis in Devosia enhydra

Class: Cofactor biosynthesis. Proteins placed by automatic annotation (unreviewed entries).

Sub-pathway: 2-amino-4-hydroxy-6-hydroxymethyl-7,8-dihydropteridine diphosphate from 7,8-dihydroneopterin triphosphate
Step 3 of 4: dihydroneopterin aldolase (EC 4.1.2.25). Genes: SAMN02983003_0946 (A0A1K2HW65)
  7,8-dihydroneopterin = 6-hydroxymethyl-7,8-dihydropterin + glycolaldehyde [RHEA:10540]

Sub-pathway: 7,8-dihydrofolate from 2-amino-4-hydroxy-6-hydroxymethyl-7,8-dihydropteridine diphosphate and 4-aminobenzoate
Step 1 of 2: dihydropteroate synthase (EC 2.5.1.15). Genes: SAMN02983003_0945 (A0A1K2HV81)
  (7,8-dihydropterin-6-yl)methyl diphosphate + 4-aminobenzoate = 7,8-dihydropteroate + diphosphate [RHEA:19949]
Step 2 of 2: tetrahydrofolate synthase (EC 6.3.2.17). Genes: SAMN02983003_1882 (A0A1K2HXC5)
  (6S)-5,6,7,8-tetrahydrofolyl-(gamma-L-Glu)(n) + L-glutamate + ATP = (6S)-5,6,7,8-tetrahydrofolyl-(gamma-L-Glu)(n+1) + ADP + phosphate + H(+) [RHEA:10580]

Sub-pathway: 5,6,7,8-tetrahydrofolate from 7,8-dihydrofolate
Step 1 of 1: dihydrofolate reductase (EC 1.5.1.3). Genes: SAMN02983003_1288 (A0A1K2HVY0)
  (6S)-5,6,7,8-tetrahydrofolate + NADP(+) = 7,8-dihydrofolate + NADPH + H(+) [RHEA:15009]

Not placed at a step:
Other members. Genes: SAMN02983003_0947 (A0A1K2HUN8)
